Regulon: augustus_masked-scaffold12619-abinit-gene-0.0 targets (part 2 of 2)
Species: Castanea mollissima
Database: PlantRegMap

Genes with the motif in their promoter, continued:
maker-scaffold00297-augustus-gene-1.21, g65719, augustus_masked-scaffold14876-abinit-gene-0.1, maker-scaffold00263-augustus-gene-0.31, maker-scaffold04010-snap-gene-0.20, maker-scaffold07392-augustus-gene-0.8, maker-scaffold06380-snap-gene-0.9, maker-scaffold02230-snap-gene-0.22, g73235, snap_masked-scaffold01735-abinit-gene-0.23, g23225, augustus_masked-scaffold10047-abinit-gene-0.0, g73155, augustus_masked-scaffold16768-abinit-gene-0.1, g77235, g72858, g12043, g48354, g17266, augustus_masked-scaffold12619-abinit-gene-0.0, g61186, maker-scaffold00258-augustus-gene-0.42, maker-scaffold07040-augustus-gene-0.11, g53602, g5990,
g12546, augustus_masked-scaffold00676-abinit-gene-0.11, g10008, maker-scaffold01126-snap-gene-0.35, maker-scaffold27543-augustus-gene-0.2, g60743, g70904, g10193, maker-scaffold18791-snap-gene-0.2, g69702, g35643, g37592, g79664, snap_masked-scaffold41153-abinit-gene-0.1, maker-scaffold01980-snap-gene-0.38, maker-scaffold08905-snap-gene-0.8, maker-scaffold03709-augustus-gene-0.14, g30227, g17075, augustus_masked-scaffold27167-abinit-gene-0.0, maker-scaffold01098-augustus-gene-0.32, augustus_masked-scaffold18638-abinit-gene-0.0, g10996, g79878, g11388,
g22235, augustus_masked-scaffold34692-abinit-gene-0.0, g28422, augustus_masked-scaffold00046-abinit-gene-1.4, g80061, g65979, augustus_masked-scaffold07974-abinit-gene-0.0, g32928, g59931, g15329, g17963, maker-scaffold00835-snap-gene-0.41, g56927, snap_masked-scaffold02570-abinit-gene-0.13, g41851, g68332, maker-scaffold05996-augustus-gene-0.4, maker-scaffold00042-snap-gene-0.41, g23683, g45311, augustus_masked-scaffold27127-abinit-gene-0.0, maker-scaffold00489-snap-gene-0.38, g19850, g33924, snap_masked-scaffold04903-abinit-gene-0.8,
maker-scaffold02693-snap-gene-0.37, g79089, snap_masked-scaffold00661-abinit-gene-0.26, g73316, snap_masked-scaffold06432-abinit-gene-0.7, g79181, maker-scaffold03162-snap-gene-0.26, g42032, g78076, g18120, maker-scaffold01397-augustus-gene-0.41, g21028, augustus_masked-scaffold39784-abinit-gene-0.1, snap_masked-scaffold34100-abinit-gene-0.2, g45227, snap_masked-scaffold01592-abinit-gene-0.29, g20287, augustus_masked-scaffold06936-abinit-gene-0.2, g17710, snap_masked-scaffold01457-abinit-gene-0.23, maker-scaffold08077-snap-gene-0.9, maker-scaffold02089-augustus-gene-0.40, g37485, g74462, g25019,
g27849, augustus_masked-scaffold08689-abinit-gene-0.0, maker-scaffold11271-snap-gene-0.24, g80040, g75446, snap_masked-scaffold20207-abinit-gene-0.1, maker-scaffold07128-augustus-gene-0.10, g10594, g9872, snap_masked-scaffold00200-abinit-gene-0.21, g19231, g76329, g80232, maker-scaffold00384-snap-gene-0.36, maker-scaffold04391-snap-gene-0.17, g18121, g8675, augustus_masked-scaffold12803-abinit-gene-0.0, g26007, g56896, g29626, g40752, g72496, g54445, maker-scaffold08960-augustus-gene-0.6,
maker-scaffold00221-snap-gene-0.32, snap_masked-scaffold39396-abinit-gene-0.2, g22325, g22162, maker-scaffold00978-augustus-gene-0.43, augustus_masked-scaffold00162-abinit-gene-0.4, g37164, snap_masked-scaffold01585-abinit-gene-0.19, g8539, g4910, maker-scaffold04459-snap-gene-0.25, g59868, g43326, g72321, snap_masked-scaffold04275-abinit-gene-0.5, g70598, g73871, g72022, g61478, g45825, augustus_masked-scaffold09509-abinit-gene-0.4, g7417, maker-scaffold24161-augustus-gene-0.4, maker-scaffold00832-snap-gene-0.68, g29633,
maker-scaffold00530-snap-gene-0.33, augustus_masked-scaffold03405-abinit-gene-0.3, g33242, g1384, maker-scaffold01517-snap-gene-0.28, g51099, snap_masked-scaffold00829-abinit-gene-0.14, g39411, g39795, g52457, g10762, maker-scaffold01441-augustus-gene-0.28, g11229, maker-scaffold01809-augustus-gene-0.16, maker-scaffold01371-snap-gene-0.37, g19551, snap_masked-scaffold23787-abinit-gene-0.2, g31070, augustus_masked-scaffold00766-abinit-gene-0.13, g77522, g51767, augustus_masked-scaffold04865-abinit-gene-0.5, snap_masked-scaffold05539-abinit-gene-0.14, augustus_masked-scaffold11702-abinit-gene-0.2, g69818,
g47742, g5035, g76250, g70914, g14702, snap_masked-scaffold07576-abinit-gene-0.5, maker-scaffold01366-snap-gene-0.29, snap_masked-scaffold08396-abinit-gene-0.6, g75770, g8756, g78645, g36332, g42973, maker-scaffold15950-snap-gene-0.6, g15182, g70043, maker-scaffold01554-snap-gene-0.86, g23565, g80144, g68891, augustus_masked-scaffold33156-abinit-gene-0.1, augustus_masked-scaffold38288-abinit-gene-0.0, maker-scaffold06991-snap-gene-0.13, g6598, g78710,
maker-scaffold22420-augustus-gene-0.2, maker-scaffold02503-snap-gene-0.15, augustus_masked-scaffold05871-abinit-gene-0.2, snap_masked-scaffold01602-abinit-gene-0.13, maker-scaffold25410-augustus-gene-0.3, maker-scaffold08156-augustus-gene-0.10, g77515, maker-scaffold01209-snap-gene-0.39, g62185, g20034, maker-scaffold12052-augustus-gene-0.5, g72913, augustus_masked-scaffold01955-abinit-gene-0.6, g46305, g24349, g26497, g12142, g1393, maker-scaffold30125-snap-gene-0.9, g56364, g67792, g8903, augustus_masked-scaffold00443-abinit-gene-0.4, g67988, g70610,
g25960, g24617, maker-scaffold01004-augustus-gene-0.38, augustus_masked-scaffold05201-abinit-gene-0.1, augustus_masked-scaffold08235-abinit-gene-0.0, augustus_masked-scaffold15453-abinit-gene-0.1, g44659, maker-scaffold00677-augustus-gene-0.33, g7507, maker-scaffold00993-snap-gene-0.59, augustus_masked-scaffold02790-abinit-gene-0.8, g45062, g34872, maker-scaffold02461-augustus-gene-0.21, g62519, g59519, snap_masked-scaffold03404-abinit-gene-0.13, g45024, g13325, g20039, g78702, g80296, g2491, g40302, maker-scaffold14811-augustus-gene-0.4,
maker-scaffold04269-augustus-gene-0.26, g76789, g79788, maker-scaffold12226-augustus-gene-0.8, augustus_masked-scaffold02198-abinit-gene-0.2, g20314, maker-scaffold09613-snap-gene-0.7, maker-scaffold05185-augustus-gene-0.9, g70278, g75831, g56526, g79946, g11356, g69992, maker-scaffold00744-snap-gene-0.62, g53736, g35477, maker-scaffold01452-augustus-gene-0.29, g71058, augustus_masked-scaffold07205-abinit-gene-0.2, g78269, maker-scaffold00814-snap-gene-0.39, g62523, g9421, maker-scaffold00661-snap-gene-0.41,
g2896, g66774, g43409, augustus_masked-scaffold04736-abinit-gene-0.0, g16152, snap_masked-scaffold00386-abinit-gene-0.14, g64553, maker-scaffold12040-snap-gene-0.9, maker-scaffold00961-snap-gene-0.29, maker-scaffold00055-augustus-gene-1.38, augustus_masked-scaffold03258-abinit-gene-0.4, g12759, g72250, augustus_masked-scaffold30808-abinit-gene-0.0, g57126, g12637, g41573, augustus_masked-scaffold22025-abinit-gene-0.0, g71607, g80185, augustus_masked-scaffold00434-abinit-gene-1.1, g4032, g48635, maker-scaffold06544-augustus-gene-0.15, g78845,
g78993, g22137, maker-scaffold00871-snap-gene-0.36, g6474, maker-scaffold01470-augustus-gene-0.25, g73278, g44639, maker-scaffold00890-augustus-gene-0.34, g57541, g15579, g33788, g27194, g54202, g38665, g79394, snap_masked-scaffold11373-abinit-gene-0.2, augustus_masked-scaffold30721-abinit-gene-0.1, maker-scaffold01982-augustus-gene-0.20, g33911, g40844, g62938, augustus_masked-scaffold06371-abinit-gene-0.5, maker-scaffold12299-augustus-gene-0.7, g33906, g79866,
maker-scaffold01862-augustus-gene-0.28, g73872, g6154, g11496, g72546, maker-scaffold03056-snap-gene-0.15, g75425, augustus_masked-scaffold00930-abinit-gene-0.12, augustus_masked-scaffold09971-abinit-gene-0.2, g69918, maker-scaffold03097-snap-gene-0.33, g22013, maker-scaffold04266-snap-gene-0.12, maker-scaffold00678-snap-gene-0.24, maker-scaffold02167-snap-gene-0.21, augustus_masked-scaffold13889-abinit-gene-0.2, g20982, maker-scaffold21108-snap-gene-0.5, g46583, g25024, g77253, g22965, g50474, g10545, maker-scaffold12625-augustus-gene-0.12,
g9474, g27641, g30767, g57869, g51212, g14429, g78314, g2857, g77950, augustus_masked-scaffold03435-abinit-gene-0.2, maker-scaffold04020-augustus-gene-0.25, g79620, maker-scaffold10102-snap-gene-0.9, g79506, g68113, g61573, g27546, g79805, g25847, augustus_masked-scaffold01835-abinit-gene-0.4, g60407, g44401, g80267, maker-scaffold11883-augustus-gene-0.10, maker-scaffold05445-snap-gene-0.20,
g46166, g2922, g76965, g53177, snap_masked-scaffold00222-abinit-gene-1.19, g79234, maker-scaffold00837-snap-gene-0.55, maker-scaffold02763-snap-gene-0.20, g49644, maker-scaffold08584-augustus-gene-0.14, augustus_masked-scaffold08885-abinit-gene-0.8, g76686, g58287, g70355, g67714, g10009, g49845, snap_masked-scaffold29725-abinit-gene-0.1, g56721, augustus_masked-scaffold02045-abinit-gene-0.2, g79124, g72203, maker-scaffold12156-augustus-gene-0.5, g30425, g54546,
maker-scaffold13404-augustus-gene-0.15, g75239, g43998, g71307, g3028, maker-scaffold02009-augustus-gene-0.25, snap_masked-scaffold07786-abinit-gene-0.8, g79940, snap_masked-scaffold14210-abinit-gene-0.9, g76569, maker-scaffold00664-augustus-gene-0.32, g10230, g7141, g75812, g73638, maker-scaffold00293-augustus-gene-0.34, g46177, g6570, g77577, snap_masked-scaffold27663-abinit-gene-0.1, g20862, maker-scaffold15525-augustus-gene-0.5, g79028, g72444, g31833,
maker-scaffold00373-snap-gene-0.37, g78173, g1017, g74340, g18131, augustus_masked-scaffold10809-abinit-gene-0.1, g73804, maker-scaffold00239-augustus-gene-0.40, g14587, g55087, augustus_masked-scaffold05992-abinit-gene-0.4, g79248, g16018, g37886, maker-scaffold02536-augustus-gene-0.17, maker-scaffold03361-augustus-gene-0.16, g73973, g75851, g80003, augustus_masked-scaffold03365-abinit-gene-0.7, snap_masked-scaffold23733-abinit-gene-0.1, g21242, g47598, g74825, g62188,
g69158, maker-scaffold02784-augustus-gene-0.30, g72586, g78367, g15208, g57415, g68049, g54270, maker-scaffold06262-snap-gene-0.16, g78844, g14115, g77144, g49354, g59160, g33987, g71840, g75830, g41410, g64559, maker-scaffold00130-snap-gene-1.30, g65322, g62963, g33809, g61653, maker-scaffold05219-snap-gene-0.17,
maker-scaffold01913-snap-gene-0.22, maker-scaffold00131-snap-gene-0.50, g10374, g38198, g41761, maker-scaffold03700-snap-gene-0.23, g31602, g73801, g74231, g53924, maker-scaffold29790-snap-gene-0.7, g7613, g10177, maker-scaffold03619-snap-gene-0.25, augustus_masked-scaffold11610-abinit-gene-0.1, g52600, g33963, snap_masked-scaffold02754-abinit-gene-0.17, g36958, g75444, maker-scaffold02535-snap-gene-0.24, g39043, snap_masked-scaffold00888-abinit-gene-0.31, g60858, g37103,
g71247, g80124, maker-scaffold04102-augustus-gene-0.32, g54902, g54535, g76249, maker-scaffold00432-snap-gene-0.37, g77231, g13184, maker-scaffold02131-snap-gene-0.28, maker-scaffold01425-snap-gene-0.54, g72556, g30007, g30467, g1528, maker-scaffold01881-snap-gene-0.31, maker-scaffold02268-snap-gene-0.23, g37148, g36896, maker-scaffold02350-snap-gene-0.30, g17136, maker-scaffold04730-augustus-gene-0.13, g73974, g54199, maker-scaffold04269-augustus-gene-0.23,
g4623, maker-scaffold10100-snap-gene-0.18, maker-scaffold01849-augustus-gene-0.30, g20603, augustus_masked-scaffold00352-abinit-gene-1.3, maker-scaffold00237-augustus-gene-0.31, g76289, g6392, maker-scaffold07877-augustus-gene-0.10, g74261, maker-scaffold04858-snap-gene-0.9, g6532, maker-scaffold27676-snap-gene-0.3, maker-scaffold01334-snap-gene-0.33, maker-scaffold00586-augustus-gene-0.43, maker-scaffold02009-augustus-gene-0.24, maker-scaffold00110-augustus-gene-1.44, g24932, g62458, maker-scaffold00681-snap-gene-0.21, g63212, g72609, maker-scaffold01228-augustus-gene-0.65, maker-scaffold05792-augustus-gene-0.11, g7319,
g20415, maker-scaffold01527-augustus-gene-0.27, g49696, g55955, g58874, maker-scaffold04141-augustus-gene-0.7, snap_masked-scaffold39770-abinit-gene-0.5, g66640, maker-scaffold01976-snap-gene-0.35, augustus_masked-scaffold00230-abinit-gene-0.11, g40816, maker-scaffold03211-snap-gene-0.31, augustus_masked-scaffold00671-abinit-gene-0.5, g42361, maker-scaffold00824-augustus-gene-0.20, g8709, augustus_masked-scaffold00019-abinit-gene-1.8, g15369, g13645, g68175, augustus_masked-scaffold00381-abinit-gene-0.2, g13855, g63402, snap_masked-scaffold31522-abinit-gene-0.3, augustus_masked-scaffold03427-abinit-gene-0.0,
g73380, snap_masked-scaffold40299-abinit-gene-0.2, g43270, g46896, augustus_masked-scaffold05569-abinit-gene-0.0, g37309, g54621, maker-scaffold01921-augustus-gene-0.26, maker-scaffold02940-augustus-gene-0.17, maker-scaffold34979-snap-gene-0.9, g19004, augustus_masked-scaffold17225-abinit-gene-0.0, augustus_masked-scaffold03716-abinit-gene-0.10, augustus_masked-scaffold41024-abinit-gene-0.1, g58755, maker-scaffold08602-augustus-gene-0.9, g53389, g5617, g1716, g40523, g66601, g74081, maker-scaffold02238-snap-gene-0.23, g279, g79306,
g56004, g78824, maker-scaffold27916-snap-gene-0.6, g77855, g44912, g61688, g76197, maker-scaffold04604-augustus-gene-0.20, maker-scaffold00895-augustus-gene-0.32, g918, snap_masked-scaffold00150-abinit-gene-0.19, g59308, g37467, augustus_masked-scaffold05304-abinit-gene-0.5, g58911, augustus_masked-scaffold00395-abinit-gene-0.1, g14759, g28825, g16911, g14443, augustus_masked-scaffold11509-abinit-gene-0.1, augustus_masked-scaffold04511-abinit-gene-0.7, maker-scaffold00854-augustus-gene-0.40, g50374, augustus_masked-scaffold20855-abinit-gene-0.0,
augustus_masked-scaffold06487-abinit-gene-0.1, g14185, snap_masked-scaffold01802-abinit-gene-0.18, g65887, g78849, g46187, g23673, g23686, maker-scaffold04077-snap-gene-0.6, g75006, snap_masked-scaffold01327-abinit-gene-0.18, g51023, g27025, maker-scaffold02251-augustus-gene-0.25, g61147, g32062, g18641, g31756, g8040, augustus_masked-scaffold11281-abinit-gene-0.1, g55076, g69212, maker-scaffold01594-augustus-gene-0.20, g2284, maker-scaffold06885-augustus-gene-0.11,
maker-scaffold00207-snap-gene-0.26, maker-scaffold03023-snap-gene-0.14, g56619, g43363, snap_masked-scaffold07704-abinit-gene-0.7, g26664, g80093, g71787, g73914, g59801, g5866, g42786, g75827, g28120, g11614, augustus_masked-scaffold03014-abinit-gene-0.0, g28703, maker-scaffold01768-snap-gene-0.39, maker-scaffold02443-augustus-gene-0.21, g47935, snap_masked-scaffold39435-abinit-gene-0.2, g12302, maker-scaffold01727-augustus-gene-0.32, snap_masked-scaffold36395-abinit-gene-0.5, g41378,
g77030, g70515, g34540, g43622, g29632, g77835, maker-scaffold02650-augustus-gene-0.19, g11927, snap_masked-scaffold03734-abinit-gene-0.20, g57520, snap_masked-scaffold11763-abinit-gene-0.6, g77039, maker-scaffold26478-snap-gene-0.9, augustus_masked-scaffold23892-abinit-gene-0.1, g79095, maker-scaffold01666-snap-gene-0.26, snap_masked-scaffold25243-abinit-gene-0.2, maker-scaffold00377-augustus-gene-0.32, g52995, g14540, maker-scaffold18710-snap-gene-0.8, g10602, g74646, g17913, maker-scaffold02135-augustus-gene-0.28,
g18868, g15481, g60618, g77025, maker-scaffold04373-snap-gene-0.15, g67132, g18652, snap_masked-scaffold03390-abinit-gene-0.20, g52373, g75301, g38757, augustus_masked-scaffold00922-abinit-gene-0.6, maker-scaffold04367-snap-gene-0.15, maker-scaffold16728-snap-gene-0.3, g32983, g70224, g21696, g7016, maker-scaffold01485-augustus-gene-0.31, snap_masked-scaffold33033-abinit-gene-0.2, g78916, g52155, g71628, g70923, augustus_masked-scaffold25744-abinit-gene-0.0,
g64258, g53647, g76437, maker-scaffold04135-augustus-gene-0.9, g35661, g31098, g76208, g64920, g51291, maker-scaffold19179-snap-gene-0.5, maker-scaffold00059-augustus-gene-1.42, g21549, maker-scaffold06001-augustus-gene-0.9, g52052, maker-scaffold00124-snap-gene-0.34, g71177, g1163, g9452, g64905, g69751, g17613, g71603, maker-scaffold01209-snap-gene-0.37, g17791, g59500,
augustus_masked-scaffold01455-abinit-gene-0.7, maker-scaffold01305-snap-gene-0.23, g15948, g14854, g61440, g39329, maker-scaffold03416-snap-gene-0.30, g17612, g61091, g40929, maker-scaffold00476-augustus-gene-0.38, maker-scaffold06358-snap-gene-0.19, augustus_masked-scaffold41151-abinit-gene-0.0, g80073, g48404, snap_masked-scaffold10667-abinit-gene-0.4, g2907, maker-scaffold11644-snap-gene-0.8, g8265, g79993, g13538, maker-scaffold09299-snap-gene-0.12, maker-scaffold00695-augustus-gene-0.32, maker-scaffold01418-augustus-gene-0.31, g41841,
g80319, g26495, maker-scaffold04980-augustus-gene-0.6, g80247, g51926, g74280, g5492, g29616, g58652, g74437, g5191, g74254, g36692, maker-scaffold00726-snap-gene-0.30, g16760, g17774, augustus_masked-scaffold38250-abinit-gene-0.1, maker-scaffold04889-snap-gene-0.30, g64864, g49635, augustus_masked-scaffold08156-abinit-gene-0.4, g74822, g30239, g5855, g75052,
g74960, augustus_masked-scaffold02573-abinit-gene-0.8, augustus_masked-scaffold04907-abinit-gene-0.3, g37680, g11288, g18989, g8050, g32794, g45987, augustus_masked-scaffold00318-abinit-gene-1.7, g48096, maker-scaffold01355-snap-gene-0.37, maker-scaffold07538-snap-gene-0.18, g70395, g77516, g67433, g74713, g30960, g37308, augustus_masked-scaffold07254-abinit-gene-0.3, maker-scaffold03171-augustus-gene-0.22, maker-scaffold24368-snap-gene-0.1, maker-scaffold03942-augustus-gene-0.11, maker-scaffold37132-augustus-gene-0.2, g41895,
augustus_masked-scaffold02514-abinit-gene-0.3, g36174, augustus_masked-scaffold31718-abinit-gene-0.0, g33957, g61141, g1961, maker-scaffold00590-snap-gene-0.40, g38192, maker-scaffold01584-augustus-gene-0.28, maker-scaffold00267-snap-gene-1.13, g10537, augustus_masked-scaffold32267-abinit-gene-0.1, maker-scaffold00255-augustus-gene-0.38, maker-scaffold00237-snap-gene-0.41, augustus_masked-scaffold00846-abinit-gene-0.7, g54002, g78414, g73932, maker-scaffold07006-snap-gene-0.13, g12532, maker-scaffold00022-augustus-gene-1.36, g80154, g27153, augustus_masked-scaffold00358-abinit-gene-0.7, g20701,
g73904, snap_masked-scaffold06349-abinit-gene-0.10, maker-scaffold03025-augustus-gene-0.15, g60791, maker-scaffold02350-augustus-gene-0.22, maker-scaffold00745-augustus-gene-0.38, maker-scaffold09280-snap-gene-0.9, maker-scaffold00110-augustus-gene-1.43, maker-scaffold10127-augustus-gene-0.10, g4223, augustus_masked-scaffold00396-abinit-gene-0.8, g66750, maker-scaffold16551-augustus-gene-0.3, g61728, snap_masked-scaffold14395-abinit-gene-0.3, maker-scaffold02213-augustus-gene-0.26, g1616, g49070, maker-scaffold21375-snap-gene-0.3, g26545, g17219, snap_masked-scaffold04563-abinit-gene-0.3, g38877, g42460, snap_masked-scaffold36678-abinit-gene-0.2,
g79102, snap_masked-scaffold00801-abinit-gene-0.35, g39857, g78988, g12942, augustus_masked-scaffold08655-abinit-gene-0.1, augustus_masked-scaffold02416-abinit-gene-0.10, g55034, g59582, maker-scaffold00572-snap-gene-0.35, g10288, maker-scaffold11950-snap-gene-0.10, g75387, g64383, g68541, g6305, g78667, g1221, augustus_masked-scaffold02190-abinit-gene-0.11, maker-scaffold06455-snap-gene-0.17, maker-scaffold02269-snap-gene-0.33, g76794, g33072, g25417, g26462,
g54033, g70396, g31601, g13439, g74170, g72559, maker-scaffold15608-snap-gene-0.8, g40660, g68577, maker-scaffold00306-augustus-gene-0.16, g18493, g77631, g76511, g76138, g272, maker-scaffold11777-augustus-gene-0.6, g29732, maker-scaffold08611-augustus-gene-0.7, snap_masked-scaffold35224-abinit-gene-0.2, g15015, g3779, maker-scaffold00805-augustus-gene-0.57, maker-scaffold00361-augustus-gene-0.20, augustus_masked-scaffold04836-abinit-gene-0.2, augustus_masked-scaffold35028-abinit-gene-0.2,
augustus_masked-scaffold05635-abinit-gene-0.1, maker-scaffold05458-augustus-gene-0.14, g75738, maker-scaffold04816-augustus-gene-0.21, g51106, g44922, maker-scaffold00978-augustus-gene-0.40, g57800, g48199, g20007, g72506, maker-scaffold04874-augustus-gene-0.8, g26234, maker-scaffold07430-augustus-gene-0.10, g76910, g167, g79176, g11354, augustus_masked-scaffold04320-abinit-gene-0.7, augustus_masked-scaffold05173-abinit-gene-0.2, g60997, maker-scaffold03037-augustus-gene-0.29, g59344, maker-scaffold07290-snap-gene-0.13, g14737,
augustus_masked-scaffold01239-abinit-gene-0.4, g17137, g78063, maker-scaffold00761-augustus-gene-0.50, g23872, g39293, g1644, g43648, maker-scaffold03443-augustus-gene-0.17, g78583, g57298, maker-scaffold36070-augustus-gene-0.6, maker-scaffold05612-snap-gene-0.12, g47773, g73521, g63154, g63725, g74817, g54287, g78413, augustus_masked-scaffold05304-abinit-gene-0.0, g13993, g17205, g57724, g73383,
g60359, g4187, maker-scaffold02332-snap-gene-0.37, g76662, g1223, g77642, g79245, augustus_masked-scaffold11975-abinit-gene-0.0, augustus_masked-scaffold02246-abinit-gene-0.8, g77524, snap_masked-scaffold07651-abinit-gene-0.8, g18919, maker-scaffold07782-augustus-gene-0.11, maker-scaffold02346-augustus-gene-0.18, maker-scaffold04746-snap-gene-0.22, g27244, g39629, g41799, maker-scaffold09571-snap-gene-0.8, g55685, g10274, g36712, snap_masked-scaffold04699-abinit-gene-0.9, augustus_masked-scaffold00551-abinit-gene-0.3, g5452,
g24090, maker-scaffold07020-snap-gene-0.8, augustus_masked-scaffold05531-abinit-gene-0.1, g77787, g76518, maker-scaffold32942-snap-gene-0.6, g62654, g78144, g17444, maker-scaffold02422-snap-gene-0.22, augustus_masked-scaffold02015-abinit-gene-0.4, g47745, maker-scaffold01929-augustus-gene-0.27, maker-scaffold26187-augustus-gene-0.2, augustus_masked-scaffold00539-abinit-gene-1.5, g5372, g58723, g7551, g49208, g50602, maker-scaffold08073-snap-gene-0.17, g11298, g49018, augustus_masked-scaffold00589-abinit-gene-0.13, g63060,
maker-scaffold00062-augustus-gene-0.20, g79849, augustus_masked-scaffold00956-abinit-gene-0.9, g56666, maker-scaffold02222-augustus-gene-0.15, g54117, g62054, augustus_masked-scaffold14910-abinit-gene-0.1, g20811, g34357, maker-scaffold05361-augustus-gene-0.17, maker-scaffold02266-augustus-gene-0.22, g35165, g12732, maker-scaffold02841-snap-gene-0.29, g78268, augustus_masked-scaffold05596-abinit-gene-0.0, g59059, g74848, g1827, g72363, augustus_masked-scaffold06010-abinit-gene-0.0, g75636, maker-scaffold00357-augustus-gene-0.38, g30474,
g77759, g68351, maker-scaffold00962-snap-gene-0.42, g47994, snap_masked-scaffold01968-abinit-gene-0.16, g25744, g13997, g21339, augustus_masked-scaffold05591-abinit-gene-0.5, g28176, g64844, maker-scaffold04388-snap-gene-0.19, g72992, g29731, g56226, g64886, g75557, g18548, maker-scaffold01622-augustus-gene-0.28, g48317, augustus_masked-scaffold06032-abinit-gene-0.0, maker-scaffold00309-augustus-gene-1.20, g58912, g15014, g61061,
g76753, g19442, g10457, maker-scaffold06301-snap-gene-0.12, g76510, g21708, maker-scaffold02250-augustus-gene-0.20, g3576, maker-scaffold05124-snap-gene-0.8, g879, g79567, g8092, g36210, snap_masked-scaffold05972-abinit-gene-0.7, g68413, augustus_masked-scaffold03237-abinit-gene-0.3, maker-scaffold01391-augustus-gene-0.14, g27382, g20468, g12123, g21483, augustus_masked-scaffold31025-abinit-gene-0.0, maker-scaffold05312-augustus-gene-0.11, g45189, g17793,
g78204, g19563, maker-scaffold02730-augustus-gene-0.31, g56777, g77068, maker-scaffold03504-augustus-gene-0.28, augustus_masked-scaffold00971-abinit-gene-0.7, g21434, maker-scaffold00043-augustus-gene-1.40, augustus_masked-scaffold11792-abinit-gene-0.0, g76846, g51171, g3588, g33722, maker-scaffold04558-augustus-gene-0.8, maker-scaffold39991-augustus-gene-0.5, maker-scaffold08654-snap-gene-0.8, g18600, g58597, g70232, g53882, maker-scaffold03500-augustus-gene-0.23, g47735, g13741, augustus_masked-scaffold01577-abinit-gene-0.6,
snap_masked-scaffold41034-abinit-gene-0.3, augustus_masked-scaffold01448-abinit-gene-0.6, g20391, g35223, g77645, augustus_masked-scaffold21879-abinit-gene-0.0, g79877, g61207, maker-scaffold00325-snap-gene-1.26, maker-scaffold03531-snap-gene-0.22, augustus_masked-scaffold21752-abinit-gene-0.0, g21623, maker-scaffold00886-snap-gene-0.39, g47516, g42804, augustus_masked-scaffold00133-abinit-gene-0.4, g58687, g18743, g4228, augustus_masked-scaffold00930-abinit-gene-0.13, g317, g32814, g2053, g4984, snap_masked-scaffold00102-abinit-gene-0.7,
g4124, maker-scaffold08956-augustus-gene-0.16, g77489, g42396, maker-scaffold02479-snap-gene-0.26, g65158, g62277, g73234, g58803, g51290, maker-scaffold00786-snap-gene-0.56, augustus_masked-scaffold00529-abinit-gene-0.3, g64515, g77107, g30372, g46420, maker-scaffold14953-snap-gene-0.3, g17931, g27910, g78489, g21420, g11717, g74084, g75968, g20884,
g76853, g76063, g14977, maker-scaffold05986-snap-gene-0.21, maker-scaffold10362-augustus-gene-0.3, g53259, g9095, maker-scaffold00782-augustus-gene-0.41, g14189, g50879, maker-scaffold07625-augustus-gene-0.8, g35682, g72672, g54340, augustus_masked-scaffold17048-abinit-gene-0.0, snap_masked-scaffold17089-abinit-gene-0.1, g72472, snap_masked-scaffold03248-abinit-gene-0.4, g58507, g35102, g16761, augustus_masked-scaffold09223-abinit-gene-0.2, g10961, maker-scaffold03570-augustus-gene-0.12, maker-scaffold07511-augustus-gene-0.7,
g43038, g70410, maker-scaffold00768-augustus-gene-0.39, g18858, maker-scaffold04441-snap-gene-0.17, g74803, g78192, g62000, g19803, augustus_masked-scaffold23225-abinit-gene-0.1, maker-scaffold00361-snap-gene-0.22, g43039, augustus_masked-scaffold21587-abinit-gene-0.0, g3434, g73730, maker-scaffold04347-augustus-gene-0.10, g21370, g6238, maker-scaffold04470-augustus-gene-0.20, g76261, g65612, g8601, g63222, g5371, maker-scaffold02502-augustus-gene-0.26,
maker-scaffold06310-augustus-gene-0.11, g45126, g39462, g45334, g52836, g77635, g14770, g18002, g75368, g73491, g40357, g39294, g13319, maker-scaffold38903-augustus-gene-0.2, g38428, g34210, maker-scaffold01829-augustus-gene-0.23, augustus_masked-scaffold15527-abinit-gene-0.1, g22840, maker-scaffold00798-augustus-gene-0.46, augustus_masked-scaffold00664-abinit-gene-0.3, g76897, g4808, g77338, maker-scaffold01637-augustus-gene-0.33,
maker-scaffold00931-snap-gene-0.47, g2849, g60739, g65188, g53969, g33959, g46627, maker-scaffold01245-snap-gene-0.39, g34648, g49206, maker-scaffold05721-augustus-gene-0.23, snap_masked-scaffold36678-abinit-gene-0.4, maker-scaffold06216-snap-gene-0.14, g42552, g76792, g57564, g43594, g72526, g76663, g70917, maker-scaffold26050-snap-gene-0.6, g18026, g80110, maker-scaffold13542-augustus-gene-0.4, g7414,
g15955, maker-scaffold00560-snap-gene-0.42, g23670, g77069, g64498, maker-scaffold07897-snap-gene-0.9, g60786, maker-scaffold02243-augustus-gene-0.31, g11928, maker-scaffold01355-augustus-gene-0.32, g53605, g79947, maker-scaffold00455-snap-gene-1.8, g1822
